Arfaptin-2 (Arfaptin, Arfip, UniProt Q9VGQ8)

Organism: Drosophila melanogaster

Regulation
Ras-related C3 botulinum toxin substrate 1 activates (+) Arfaptin-2